# Protein homeostasis > ubiquitin-proteasome system > ubiquitin-fold protein deconjugation > RUB deconjugation > COP9 signalosome complex > component CSN1

Organism: Quercus lobata
Source: MapMan bin assignment (PLAZA 5.0)

Genes assigned to this bin (1):
- FUS6 (COP9 signalosome complex subunit 1)

Identifier: 19.2.3.3.1.1
Parent bin: Protein homeostasis > ubiquitin-proteasome system > ubiquitin-fold protein deconjugation > RUB deconjugation > COP9 signalosome complex
